A KEGG organism pathway
Organism: Sulfurimonas diazotrophicus (Prokaryotes > Bacteria > Campylobacterota > Sulfurimonas)
Derived from the reference map by orthology, which does not show that the pathway is active here.
Only part of this genome's gene assignments is listed here.

## Reactions
  sn-Glycerol 3-phosphate => 1-Acyl-sn-glycerol 3-phosphate. Acyl phosphate + sn-Glycerol 3-phosphate <=> 1-Acyl-sn-glycerol 3-phosphate + Orthophosphate (R12241, EC 2.3.1.275). Catalysed by acyl phosphate:glycerol-3-phosphate acyltransferase: plsY (WCY31_09560).

The pathway described above: Glycerophospholipid metabolism - Sulfurimonas diazotrophicus
KEGG pathway sdiz00564
Class: Metabolism > Lipid metabolism
